# Protein translocation > chloroplast > thylakoid membrane SRP insertion system > TIC-to-SRP handover factor (LTD)

Organism: Tarenaya hassleriana
Source: MapMan bin assignment (PLAZA 5.0)

Genes assigned to this bin (1):
- THA.LOC104798778

Identifier: 23.1.7.1
Parent bin: Protein translocation > chloroplast > thylakoid membrane SRP insertion system
